Pathway: Vancomycin resistance - Nocardia seriolae
KEGG pathway nsr01502
Organism: Nocardia seriolae (Prokaryotes > Bacteria > Actinomycetota > Nocardia)
Genes are placed on KEGG's reference pathway by orthology. The organism may not use every step.
Class: Human Diseases > Drug resistance: antimicrobial

[Genes]
  NS506_06548: D-alanine--D-alanine ligase [K01921; EC 6.3.2.4]
  NS506_07452: Alanine racemase [K01775; EC 5.1.1.1]
  murF (NS506_03351): UDP-N-acetylmuramoyl-tripeptide--D-alanyl-D-alanine ligase [K01929; EC 6.3.2.10]
  mraY (NS506_03352): Phospho-N-acetylmuramoyl-pentapeptide-transferase [K01000; EC 2.7.8.13]
  NS506_04813: Phospho-N-acetylmuramoyl-pentapeptide-transferase [K01000; EC 2.7.8.13]
  NS506_07420: Phospho-N-acetylmuramoyl-pentapeptide-transferase [K01000; EC 2.7.8.13]
  murG (NS506_02712): Undecaprenyldiphospho-muramoylpentapeptide beta-N-acetylglucosaminyltransferase [K02563; EC 2.4.1.227]
  NS506_05164: hypothetical protein [K07260; EC 3.4.17.14]
  NS506_05532: hypothetical protein [K18353]
